# Protein modification > phosphorylation > TKL protein kinase superfamily > protein kinase (MAP3K-RAF)

Organism: Lotus japonicus
Source: MapMan bin assignment (PLAZA 5.0)

Genes assigned to this bin (51):
Lj1g0004534 Lj1g0006397 Lj1g0010192 Lj1g0010320 Lj1g0014325 Lj1g0017502 Lj1g0018926 Lj1g0025899 Lj2g0000546 Lj2g0000870 Lj2g0002431 Lj2g0004572 Lj2g0011216 Lj2g0012804 Lj2g0016943 Lj2g0025397 Lj2g0027026 Lj2g0027547 Lj3g0000745 Lj3g0003278 Lj3g0011138 Lj3g0016460 Lj3g0022448 Lj3g0026280 Lj4g0004578
Lj4g0011870 Lj4g0011971 Lj4g0013397 Lj4g0014945 Lj4g0016457 Lj4g0016477 Lj4g0018257 Lj4g0019177 Lj4g0019744 Lj4g0024034 Lj5g0001120 Lj5g0007375 Lj5g0008730 Lj5g0009844 Lj5g0010767 Lj5g0019952 Lj5g0023572 Lj5g0026623 Lj6g0011802 Lj6g0016760 Lj6g0019783 Lj6g0024694 Lj6g0024742 LjContig00310g0008405 LjContig00408g0003194
LjContig00408g0021201

Identifier: 18.4.1.30
Parent bin: Protein modification > phosphorylation > TKL protein kinase superfamily
